Riboflavin biosynthesis in Aerococcus viridans

Class: Cofactor biosynthesis. Proteins placed by automatic annotation (unreviewed entries).

Sub-pathway: 2-hydroxy-3-oxobutyl phosphate from D-ribulose 5-phosphate
Step 1 of 1: 3,4-dihydroxy-2-butanone-4-phosphate synthase (EC 4.1.99.12); GTP cyclohydrolase II (EC 3.5.4.25). Genes: ribBA (CJ191_00385, A0A2N6UGI5)
  D-ribulose 5-phosphate = (2S)-2-hydroxy-3-oxobutyl phosphate + formate + H(+) [RHEA:18457]
  GTP + 4 H2O = 2,5-diamino-6-hydroxy-4-(5-phosphoribosylamino)-pyrimidine + formate + 2 phosphate + 3 H(+) [RHEA:23704]

Sub-pathway: 5-amino-6-(D-ribitylamino)uracil from GTP
Step 2 of 4: diaminohydroxyphosphoribosylaminopyrimidine deaminase (EC 3.5.4.26); 5-amino-6-(5-phosphoribosylamino)uracil reductase (EC 1.1.1.193). Genes: ribD (CJ191_00395, A0A2N6UGI3)
  2,5-diamino-6-hydroxy-4-(5-phosphoribosylamino)-pyrimidine + H2O + H(+) = 5-amino-6-(5-phospho-D-ribosylamino)uracil + NH4(+) [RHEA:21868]
  5-amino-6-(5-phospho-D-ribitylamino)uracil + NADP(+) = 5-amino-6-(5-phospho-D-ribosylamino)uracil + NADPH + H(+) [RHEA:17845]

Sub-pathway: riboflavin from 2-hydroxy-3-oxobutyl phosphate and 5-amino-6-(D-ribitylamino)uracil
Step 1 of 2: 6,7-dimethyl-8-ribityllumazine synthase (EC 2.5.1.78). Genes: ribH (CJ191_00380, A0A2N6UGC1)
  (2S)-2-hydroxy-3-oxobutyl phosphate + 5-amino-6-(D-ribitylamino)uracil = 6,7-dimethyl-8-(1-D-ribityl)lumazine + phosphate + 2 H2O + H(+) [RHEA:26152]
